Putative Transporters in Rhodococcus zopfii NBRC 100606 JCM 9919
Subsystem of EMBL GEMs Rhodococcus zopfii NBRC 100606 JCM 9919, a genome-scale metabolic model of Rhodococcus zopfii NBRC 100606 JCM 9919. It holds 3 reactions and 1 gene.
The model file names no subsystems; reactions are grouped by the subsystem or pathway that their identifiers have in BiGG, VMH, KEGG or MetaCyc, so a group may be only a fragment of its pathway.

- 3-hydroxycinnamic acid [extracellular space] + H+ [extracellular space] <=> 3-hydroxycinnamic acid [cytosol] + H+ [cytosol]. 3-hydroxycinnamic acid transport via proton symport, reversible, encoded by WP_072814461.1.
- 3-(3-hydroxy-phenyl)propionate [extracellular space] + H+ [extracellular space] <=> 3-(3-hydroxy-phenyl)propionate [cytosol] + H+ [cytosol]. 3-(3-hydroxyphenyl)propionate transport via proton symport, reversible, encoded by WP_072814461.1.
- H+ [extracellular space] + Phenylpropanoate [extracellular space] <=> H+ [cytosol] + Phenylpropanoate [cytosol]. 3-phenylpropionate transport via proton symport, reversible, no gene assigned.